Reactions with no subsystem in Microlunatus soli DSM 21800
Subsystem of EMBL GEMs Microlunatus soli DSM 21800, a genome-scale metabolic model of Microlunatus soli DSM 21800. It holds 28 reactions and 17 genes.

reaction | equation | compartment | EC | gene rule | PMID
Arsenate reductase (thioredoxin) | Arsenate + Reduced thioredoxin => Arsenite + H2O + Oxidized thioredoxin | cytosol | 1.20.4.4 | WP_091521823.1 | -
Cysteine transaminase irreversible | L-Glutamate + Mercaptopyruvate => 2-Oxoglutarate + L-Cysteine | cytosol | 2.6.1.3 | WP_091526640.1 | -
SCYSSL | 2 Reduced glutathione + S-Sulfo-L-cysteine <=> L-Cysteine + Oxidized glutathione + H+ + Sulfite | cytosol | - | - | -
O succinylhomoserine lyase  L cysteine | L-Cysteine + O-Succinyl-L-homoserine => H+ + Succinate + L Cystathionine | cytosol | - | - | -
Cystathionine g lyase | H2O + L Cystathionine => 2-Oxobutanoate + L-Cysteine + Ammonium | cytosol | - | WP_091528998.1 | -
Biomass reaction | 0.000215957 10-Formyltetrahydrofolate + 0.497466 L-Alanine + 0.000215957 S-Adenosyl-L-methionine + 0.286451 L-Arginine + 0.233442 L-Asparagine + 0.233442 L-Aspartate + 52.4155 ATP + 0.00504062 Calcium + 0.00504062 Chloride + 0.000557809 CoA + 9.68419e-05 Co2+ + 0.129292 CTP + 0.000686609 Cu2+ + 0.0886878 L-Cysteine + 0.0253397 DATP + 0.0261638 DCTP + 0.0261638 DGTP + 0.0253397 DTTP + 0.000215957 FAD + 0.00650293 Fe2+ + 0.00756142 Fe3+ + 0.254849 L-Glutamine + 0.254849 L-Glutamate + 0.59329 Glycine + 0.208303 GTP + 47.0666 H2O + 0.0917461 L-Histidine + 0.281354 L-Isoleucine + 0.189029 Potassium + 0.436303 L-Leucine + 0.332324 L-Lysine + 0.148832 L-Methionine + 0.00840103 Magnesium + 0.000215957 5,10-Methylenetetrahydrofolate + 0.000669178 Mn2+ + 9.68419e-05 Menaquinol 8 + 0.00177318 NAD+ + 0.000432883 NADP+ + 0.179414 L-Phenylalanine + 0.214074 L-Proline + 0.000215957 Pyridoxal 5'-phosphate + 0.000215957 Riboflavin + 0.208977 L-Serine + 0.004201 Sulfate + 0.000215957 5,6,7,8-Tetrahydrofolate + 0.000215957 Thiamine diphosphate + 0.245675 L-Threonine + 0.0550478 L-Tryptophan + 0.133541 L-Tyrosine + 0.0968419 Undecaprenyl-diphospho-N-acetylmuramoyl-(N-acetylglucosamine)-L-ala-D-glu-meso-2,6-diaminopimeloyl-D-ala-D-ala + 0.139553 UTP + 0.409798 L-Valine + 0.000330231 Zinc => 52.2462 ADP + 52.2462 H+ + 52.242 Phosphate + 0.749462 Diphosphate | cytosol | - | - | -
Cystathionine b lyase | H2O + L Cystathionine => L-Homocysteine + Ammonium + Pyruvate | cytosol | - | WP_091528998.1 | -
3 hydroxyacyl CoA dehydratase  3 hydroxydodecanoyl CoA | (S)-3-Hydroxydodecanoyl-CoA <=> H2O + Trans Dodec 2 enoyl CoA | cytosol | - | WP_091525387.1 | -
NAD(P)H-flavin oxidoreductase | Reduced FMN + NADP+ => FMN + H+ + NADPH | cytosol | 1.5.1.39 | WP_091522359.1 | -
Ferredoxin : nadp reductase | H+ + NADH + 2 NADP+ + Ferredoxin (reduced form 4:2) => NAD+ + 2 NADPH + Ferredoxin (oxidized form 4:2) | cytosol | - | WP_091526306.1 | -
Glutathione peroxidase | Oxidized glutathione + 2 H2O <=> 2 Reduced glutathione + Hydrogen peroxide | extracellular space | - | WP_091527529.1 | -
3 hydroxyacyl CoA dehydrogenase  acetoacetyl CoA | Acetoacetyl-CoA + H+ + NADH <=> NAD+ + S 3 Hydroxybutyryl CoA | cytosol | - | WP_091533264.1 | -
3 hydroxyacyl CoA dehydratase  3 hydroxybutanoyl CoA | S 3 Hydroxybutyryl CoA <=> Crotonoyl-CoA + H2O | cytosol | - | WP_091525387.1 | -
Acetohydroxy acid isomeroreductase | (S)-2-Acetolactate + H+ + NADPH => (R)-2,3-Dihydroxy-3-methylbutanoate + NADP+ | cytosol | 1.1.1.86 | WP_091528920.1 | -
3-ketoacyl-CoA thiolase | 3-Oxohexanoyl-CoA + CoA => Acetyl-CoA + Butanoyl-CoA | cytosol | 2.3.1.9 | WP_091531455.1 or WP_091532334.1 | -
Hydroxymethylglutaryl CoA synthase (ir) | Acetoacetyl-CoA + Acetyl-CoA + H2O => CoA + H+ + Hydroxymethylglutaryl CoA | cytosol | 2.3.3.10 | - | -
3-ketoacyl-CoA thiolase | 3-Oxooctanoyl-CoA + CoA => Acetyl-CoA + Hexanoyl-CoA (n-C6:0CoA) | cytosol | 2.3.1.9 | WP_091531455.1 or WP_091532334.1 | -
3-ketoacyl-CoA thiolase | 3-Oxodecanoyl-CoA + CoA => Acetyl-CoA + Octanoyl-CoA (n-C8:0CoA) | cytosol | 2.3.1.9 | WP_091531455.1 or WP_091532334.1 | -
3-ketoacyl-CoA thiolase | 3-Oxododecanoyl-CoA + CoA => Acetyl-CoA + Decanoyl-CoA (n-C10:0CoA) | cytosol | 2.3.1.9 | WP_091531455.1 or WP_091532334.1 | -
3-ketoacyl-CoA thiolase | 3-Oxotetradecanoyl-CoA + CoA => Acetyl-CoA + Dodecanoyl-CoA (n-C12:0CoA) | cytosol | 2.3.1.9 | WP_091531455.1 or WP_091532334.1 | -
3-ketoacyl-CoA thiolase | 3-Oxohexadecanoyl-CoA + CoA => Acetyl-CoA + Tetradecanoyl-CoA (n-C14:0CoA) | cytosol | 2.3.1.9 | WP_091531455.1 or WP_091532334.1 | -
Nicotinate phosphoribosyltransferase | Nicotinate D-ribonucleotide + Diphosphate <=> H+ + Nicotinate + 5-Phospho-alpha-D-ribose 1-diphosphate | cytosol | - | WP_091527292.1 | -
NADH oxidase | H+ + NADH + O2 => Hydrogen peroxide + NAD+ | cytosol | 1.6.3.3 | WP_091523853.1 and WP_091526849.1 | -
OP4ENH3 | H2O + 2-Oxopent-4-enoate => 4-Hydroxy-2-oxopentanoate | cytosol | 4.2.1.80 | - | -
HOPNTAL3 | 4-Hydroxy-2-oxopentanoate => Acetaldehyde + Pyruvate | cytosol | 4.1.3.39 | - | -
Phosphoglycerate kinase | 3-Phospho-D-glyceroyl phosphate + ADP <=> 3-Phospho-D-glycerate + ATP | cytosol | - | WP_091520172.1 | -
Phosphoglycerate mutase | 3-Phospho-D-glycerate <=> D-Glycerate 2-phosphate | cytosol | 5.4.2.12 | WP_091530403.1 | -
PPGKr | D-Glucose 6-phosphate + H2O => D-Glucose + Phosphate | cytosol | 3.1.3.9 | WP_091526290.1 | -